RNA processing > organelle machinery > RNA modification > C-to-U RNA editing > PPR-type RNA editing factor activities > RNA editing factor (POCO)
Coffea canephora, MapMan bin assignment (PLAZA 5.0)

Identifier: 16.11.3.3.4.20
Parent bin: RNA processing > organelle machinery > RNA modification > C-to-U RNA editing > PPR-type RNA editing factor activities

Genes assigned to this bin (2):
- Cc06_g19460
- Cc06_g19490
